Organism: Oropetium thomaeum
Source: MapMan bin assignment (PLAZA 5.0)

SUN-WIP complex (5):
Ot_Chr2_g05553, Ot_Chr3_g09658, Ot_Chr3_g11656, Ot_Chr6_g22753, Ot_Chr9_g20297

Myosin-SUN-WIP adaptor (1):
Ot_Chr5_g03303

MapMan bin: Cytoskeleton organisation > nuclear dynamics > nuclear movement
Identifier: 20.4.2
Parent bin: Cytoskeleton organisation > nuclear dynamics
Child terms with annotated genes: Cytoskeleton organisation > nuclear dynamics > nuclear movement > SUN-WIP cytoskeleton-nucleoskeleton-linker complex (5); Cytoskeleton organisation > nuclear dynamics > nuclear movement > myosin-SUN-WIP adaptor (WIT) (1)
